MapMan bin: RNA processing > messenger ribonucleoparticle (mRNP) export > mRNP remodeling > LOS4 helicase-regulatory factor (GLE1)
Species: Acer truncatum
Database: MapMan bin assignment (PLAZA 5.0)
Identifier: 16.10.3.2
Parent bin: RNA processing > messenger ribonucleoparticle (mRNP) export > mRNP remodeling

Genes assigned to this bin (1):
- Atru.chr11.2174
